# Protein homeostasis > proteolysis > serine-type peptidase activities > S8-class protease (subtilisin) families > protease (SBT4)

Organism: Olea europaea
Source: MapMan bin assignment (PLAZA 5.0)

Genes assigned to this bin (5):
- Oeu056909.1
- Oeu024430.3
- Oeu021158.1
- Oeu026445.1
- Oeu018979.1

Identifier: 19.4.2.1.4
Parent bin: Protein homeostasis > proteolysis > serine-type peptidase activities > S8-class protease (subtilisin) families
